Organism: Raphanus sativus
Source: PlantRegMap
Method: promoter motif matches that lie in conserved elements or pass the FunTFBS conservation filter

Targets with a functional binding site (FunTFBS) (25):
Rsa1.0_00503.1_g00020.1 Rsa1.0_03300.1_g00004.1 Rsa1.0_00404.1_g00008.1 Rsa1.0_00127.1_g00022.1 Rsa1.0_03700.1_g00006.1 Rsa1.0_00651.1_g00005.1 Rsa1.0_03390.1_g00003.1 Rsa1.0_04478.1_g00004.1 Rsa1.0_06566.1_g00001.1 Rsa1.0_00115.1_g00020.1 Rsa1.0_00477.1_g00005.1 Rsa1.0_05616.1_g00003.1 Rsa1.0_04055.1_g00003.1 Rsa1.0_00160.1_g00012.1 Rsa1.0_05597.1_g00003.1 Rsa1.0_03484.1_g00003.1 Rsa1.0_00016.1_g00103.1 Rsa1.0_00102.1_g00023.1 Rsa1.0_01662.1_g00005.1 Rsa1.0_02041.1_g00002.1 Rsa1.0_00016.1_g00102.1 Rsa1.0_02219.1_g00006.1 Rsa1.0_00125.1_g00008.1 Rsa1.0_00332.1_g00018.1 Rsa1.0_00651.1_g00004.1

Targets with a motif in a conserved element (146):
Rsa1.0_03900.1_g00003.1, Rsa1.0_02369.1_g00003.1, Rsa1.0_00817.1_g00004.1, Rsa1.0_05046.1_g00002.1, Rsa1.0_00623.1_g00018.1, Rsa1.0_00187.1_g00029.1, Rsa1.0_02477.1_g00004.1, Rsa1.0_02553.1_g00004.1, Rsa1.0_02375.1_g00005.1, Rsa1.0_00235.1_g00007.1, Rsa1.0_00486.1_g00012.1, Rsa1.0_00585.1_g00011.1, Rsa1.0_00448.1_g00013.1, Rsa1.0_04756.1_g00001.1, Rsa1.0_02867.1_g00006.1, Rsa1.0_00853.1_g00009.1, Rsa1.0_03099.1_g00003.1, Rsa1.0_03916.1_g00002.1, Rsa1.0_00902.1_g00002.1, Rsa1.0_03605.1_g00002.1, Rsa1.0_00398.1_g00008.1, Rsa1.0_00327.1_g00006.1, Rsa1.0_00324.1_g00024.1, Rsa1.0_00053.1_g00042.1, Rsa1.0_00100.1_g00019.1,
Rsa1.0_03906.1_g00002.1, Rsa1.0_00179.1_g00003.1, Rsa1.0_02051.1_g00001.1, Rsa1.0_00083.1_g00010.1, Rsa1.0_05046.1_g00003.1, Rsa1.0_00183.1_g00009.1, Rsa1.0_00241.1_g00010.1, Rsa1.0_04945.1_g00003.1, Rsa1.0_06021.1_g00003.1, Rsa1.0_01791.1_g00007.1, Rsa1.0_00032.1_g00024.1, Rsa1.0_01870.1_g00004.1, Rsa1.0_00119.1_g00016.1, Rsa1.0_00571.1_g00022.1, Rsa1.0_02064.1_g00006.1, Rsa1.0_03067.1_g00002.1, Rsa1.0_02799.1_g00003.1, Rsa1.0_00254.1_g00012.1, Rsa1.0_00825.1_g00016.1, Rsa1.0_01156.1_g00009.1, Rsa1.0_00380.1_g00004.1, Rsa1.0_02477.1_g00005.1, Rsa1.0_01545.1_g00007.1, Rsa1.0_00839.1_g00005.1, Rsa1.0_00413.1_g00012.1,
Rsa1.0_04612.1_g00002.1, Rsa1.0_00215.1_g00008.1, Rsa1.0_00300.1_g00004.1, Rsa1.0_00157.1_g00047.1, Rsa1.0_02168.1_g00002.1, Rsa1.0_02160.1_g00002.1, Rsa1.0_04700.1_g00003.1, Rsa1.0_00531.1_g00003.1, Rsa1.0_00107.1_g00042.1, Rsa1.0_00755.1_g00005.1, Rsa1.0_00285.1_g00019.1, Rsa1.0_00193.1_g00021.1, Rsa1.0_03605.1_g00003.1, Rsa1.0_02494.1_g00009.1, Rsa1.0_00083.1_g00009.1, Rsa1.0_00251.1_g00012.1, Rsa1.0_00118.1_g00013.1, Rsa1.0_00978.1_g00009.1, Rsa1.0_01178.1_g00002.1, Rsa1.0_00436.1_g00011.1, Rsa1.0_00510.1_g00004.1, Rsa1.0_00728.1_g00011.1, Rsa1.0_01230.1_g00004.1, Rsa1.0_00122.1_g00034.1, Rsa1.0_02710.1_g00006.1,
Rsa1.0_01105.1_g00008.1, Rsa1.0_01835.1_g00002.1, Rsa1.0_00121.1_g00044.1, Rsa1.0_00065.1_g00060.1, Rsa1.0_03149.1_g00002.1, Rsa1.0_03748.1_g00002.1, Rsa1.0_03336.1_g00004.1, Rsa1.0_02233.1_g00003.1, Rsa1.0_03096.1_g00002.1, Rsa1.0_00512.1_g00003.1, Rsa1.0_04426.1_g00001.1, Rsa1.0_03114.1_g00004.1, Rsa1.0_01234.1_g00010.1, Rsa1.0_01942.1_g00004.1, Rsa1.0_00062.1_g00033.1, Rsa1.0_00224.1_g00012.1, Rsa1.0_02410.1_g00003.1, Rsa1.0_00737.1_g00010.1, Rsa1.0_06271.1_g00003.1, Rsa1.0_03381.1_g00005.1, Rsa1.0_00364.1_g00001.1, Rsa1.0_02313.1_g00001.1, Rsa1.0_00087.1_g00005.1, Rsa1.0_00971.1_g00004.1, Rsa1.0_00737.1_g00009.1,
Rsa1.0_00039.1_g00050.1, Rsa1.0_02139.1_g00008.1, Rsa1.0_03399.1_g00004.1, Rsa1.0_01696.1_g00011.1, Rsa1.0_00235.1_g00002.1, Rsa1.0_00310.1_g00013.1, Rsa1.0_01146.1_g00007.1, Rsa1.0_03114.1_g00005.1, Rsa1.0_02991.1_g00008.1, Rsa1.0_04043.1_g00002.1, Rsa1.0_06344.1_g00001.1, Rsa1.0_01818.1_g00003.1, Rsa1.0_00909.1_g00009.1, Rsa1.0_02625.1_g00010.1, Rsa1.0_00392.1_g00009.1, Rsa1.0_00055.1_g00042.1, Rsa1.0_00152.1_g00020.1, Rsa1.0_05509.1_g00005.1, Rsa1.0_00216.1_g00014.1, Rsa1.0_00623.1_g00014.1, Rsa1.0_03561.1_g00005.1, Rsa1.0_00604.1_g00024.1, Rsa1.0_00053.1_g00041.1, Rsa1.0_00724.1_g00001.1, Rsa1.0_01835.1_g00003.1,
Rsa1.0_00512.1_g00004.1, Rsa1.0_01306.1_g00007.1, Rsa1.0_00948.1_g00005.1, Rsa1.0_05130.1_g00004.1, Rsa1.0_00015.1_g00084.1, Rsa1.0_02349.1_g00008.1, Rsa1.0_01175.1_g00006.1, Rsa1.0_00083.1_g00031.1, Rsa1.0_02020.1_g00008.1, Rsa1.0_04805.1_g00001.1, Rsa1.0_06399.1_g00001.1, Rsa1.0_00067.1_g00053.1, Rsa1.0_01527.1_g00001.1, Rsa1.0_00656.1_g00004.1, Rsa1.0_00171.1_g00012.1, Rsa1.0_01177.1_g00007.1, Rsa1.0_00195.1_g00031.1, Rsa1.0_06229.1_g00004.1, Rsa1.0_00646.1_g00012.1, Rsa1.0_06721.1_g00002.1, Rsa1.0_01537.1_g00021.1

Regulon: Rsa1.0_02586.1_g00002.1 targets
